Organism: Pengzhenrongella sicca. Proteins placed by automatic annotation (unreviewed entries).

Sub-pathway: UDP from UMP (UMPK route)
Step 1 of 1: UMP kinase (EC 2.7.4.22). Genes: pyrH (J4E96_06175, A0A8A4ZLG8)
  UMP + ATP = UDP + ADP [RHEA:24400]

Sub-pathway: CTP from UDP
Step 2 of 2: CTP synthase (glutamine hydrolyzing) (EC 6.3.4.2). Genes: pyrG (J4E96_07140, A0A8A4ZMD0)
  UTP + L-glutamine + ATP + H2O = CTP + L-glutamate + ADP + phosphate + 2 H(+) [RHEA:26426]
  L-glutamine + H2O = L-glutamate + NH4(+) [RHEA:15889]
  UTP + NH4(+) + ATP = CTP + ADP + phosphate + 2 H(+) [RHEA:16597]

Pathway: CTP biosynthesis via de novo pathway (pyrimidine metabolism) in Pengzhenrongella sicca.
